Organism: Mus musculus (translated from human by orthology)

Regulation collected from pathway and interaction resources:
Rbpj (Recombining binding protein suppressor of hairless) activates [this gene product] [BioGRID, CancerCellMap, Cui2007, HINT, HPRD, IntAct, Lit-BM-17, NetPath, SPIKE, SignaLink3, Wang; PMID 11509665, 9694793, 10713164, 11404076, 21475249, 17145710, 18391971, 23331499]
Chuk inhibits [this gene product] [HINT, HPRD, Macrophage, PhosphoPoint, PhosphoSite, REACH, SIGNOR, Sparser, iPTMnet, phosphoELM; PMID 15494311, 16382138, 16846590, 18374649, 23041317, 23343355]
Nfkb1 (Nuclear factor NF-kappa-B p105 subunit) activates [this gene product] [HPRD, Macrophage, Wang; PMID 10777532, 12150997, 15494311, 15811852, 16382138, 16846590]
Snw1 inhibits [this gene product] [CancerCellMap, Cui2007, HINT, HPRD, IntAct, Lit-BM-17, NetPath, SIGNOR, SPIKE, Wang; PMID 10713164, 11509665, 14985122, 20467437, 10644367, 17145710]
Rela (Transcription factor p65) inhibits [this gene product] [CancerCellMap, HINT, HPRD, InnateDB, Lit-BM-17, Macrophage, SIGNOR, SPIKE, Wang; PMID 12589049, 10777532, 16382138, 14982881]
Ep300 (Histone acetyltransferase p300) acts on [this gene product] [Macrophage; PMID 12456660, 16135789, 16382138]
Ppara (Peroxisome proliferator-activated receptor alpha) activates [this gene product] [BioGRID, Cui2007, HINT, HPRD, IntAct, LMPID, Lit-BM-17, SPIKE, Wang; PMID 11845213, 19955185, 10617569]
Cdk2 (Cyclin-dependent kinase 2) inhibits [this gene product] [SIGNOR, Sparser; PMID 32266261, 18838553]
Sirt1 (NAD-dependent protein deacetylase sirtuin-1) activates [this gene product] [SIGNOR, SPIKE; PMID 22395773, 15175761]
Camk2a (Calcium/calmodulin-dependent protein kinase type II subunit alpha) inhibits [this gene product] [HPRD, PhosphoSite, SIGNOR, iPTMnet; PMID 22888005]
Camk2g (Calcium/calmodulin-dependent protein kinase type II subunit gamma) inhibits [this gene product] [SIGNOR, iPTMnet; PMID 22888005]
Csnk2a1 (Casein kinase II subunit alpha) acts on [this gene product] [HPRD, PhosphoSite, phosphoELM; PMID 11451368]
Foxo1 (Forkhead box protein O1) inhibits [this gene product] [SPIKE; PMID 18391971]
Ikbkb acts on [this gene product] [SIGNOR; PMID 15494311]
Nr0b1 (Nuclear receptor subfamily 0 group B member 1) activates [this gene product] [SIGNOR; PMID 19237537]
Sik1 (Serine/threonine-protein kinase SIK1) acts on [this gene product] [PhosphoSite, Sparser; PMID 26778753]
Signalling regulators without a cited paper, each inhibits [this gene product]: Akt1, Mapk1, Mapk3 [Wang]
Signalling regulators without a cited paper, each activates (majority of sources) or inhibits [this gene product]: Map2k1, Map3k1, Mapk14 [Cui2007, Wang]
Ar (Androgen receptor) regulates transcription of [this gene product] [HTRIdb, ReMap, RegNetwork, TRED, DoRothEA confidence B; PMID 20610535]
Nfkb1 (Nuclear factor NF-kappa-B p105 subunit) induces transcription of [this gene product] [ReMap, TRRUST, DoRothEA confidence B; PMID 17876798]
Rela (Transcription factor p65) induces transcription of [this gene product] [ReMap, TRRUST, DoRothEA confidence B; PMID 17876798]
Spen induces transcription of [this gene product] [TRRUST, DoRothEA confidence D; PMID 11331609]
Transcription factors without a cited paper, each regulates transcription of [this gene product]: Rara [ReMap, RegNetwork, TRED, DoRothEA confidence B]
Binding partners, no direction known: Ahr [BioGRID, HINT, HPRD, SPIKE; PMID 10395741, 15325265, 12139968, 17145710]; Arnt [HPRD, SPIKE; PMID 10395741, 17145710]; Atxn1 [HINT, Lit-BM-17; PMID 16121196, 21475249]; Atxn1l [HINT, Lit-BM-17; PMID 16121196, 21475249]; Cbfa2t2 [HPRD, SPIKE; PMID 12242670, 16713569]; Cir1 [HPRD, Wang; PMID 11509665]; Deaf1 [ELM, LMPID; PMID 17560331, 23372760]; Etv3 [Cui2007, Wang]; Fos [HINT, HPRD, Lit-BM-17; PMID 10777532, 20195357]; Gps2 [DIP, HINT, IntAct, Lit-BM-17; PMID 21240272, 33961781, 24943844, 26186194]; Hdac1 [HPRD, NetPath, SPIKE, Wang; PMID 11739383, 9694793, 17145710]; Hdac10 [HPRD, SPIKE; PMID 11739383, 17145710]; Hdac2 [Cui2007, Wang]; Hdac4 [HINT, HPRD, Wang; PMID 10640275, 11804585, 12205093, 30321390]; Hdac5 [HINT, HPRD, Lit-BM-17; PMID 10640275, 10869435]; Hdac7 [HINT, HPRD; PMID 10640276, 23752268]; Met [Cui2007, Wang]; Ncor1 [Cui2007, Lit-BM-17, SPIKE, Wang; PMID 11013263, 16033423]; Nfkbia [CancerCellMap, HINT, HPRD, InnateDB, SPIKE, Wang; PMID 12589049, 15536134]; Nr1d1 [HINT, HPRD; PMID 16219912, 15604093]; Nr1h2 [HINT, HPRD, Lit-BM-17; PMID 16219912, 15604093]; Nr1i2 [BioGRID, HINT, HPRD, Lit-BM-17; PMID 16144941, 12072427, 16219912]; Nr3c1 [HPRD, Lit-BM-17; PMID 12011091, 15870285]; Nr4a1 [HPRD, Lit-BM-17, SPIKE; PMID 11559707, 16002533, 16713569]; Pard3 [Cui2007, Wang]; Ppard [HINT, HPRD, Lit-BM-17; PMID 11867749, 15001550]; Rara [BioGRID, DIP, HINT, HPRD, IntAct, Lit-BM-17, SPIKE, Wang; PMID 11929748, 20543827, 10082574, 16219912, 17475621, 25303530, 7566127, 9256429, 9380707, 9415406, 15604093, 16713569]; Rarb [HINT, HPRD, Wang; PMID 12665583, 15604093]; Rarg [HPRD, Wang; PMID 12665583, 15604093]; Runx1 [HINT, HPRD; PMID 16042694, 17560331]
Binding partners, no direction known: Runx1t1 [ELM, HINT, HPRD, LMPID, Lit-BM-17, SPIKE; PMID 17560331, 23372760, 11113190, 14982881, 9819405, 12874834, 16713569]; Rxra [Cui2007, HINT, HPRD, Lit-BM-17, Wang; PMID 10082574, 21613212, 9415406, 9878542, 12665583, 15604093]; Rxrg [HPRD, Wang; PMID 15604093]; Skil [HPRD, Lit-BM-17; PMID 15231748, 10049357]; Sp1 [HPRD, Lit-BM-17; PMID 15878880]; Srf [HPRD, Lit-BM-17; PMID 10777532]; Tbl1x [DIP, HINT, HPRD, IntAct; PMID 21240272, 10809664]; Thra [Cui2007, HINT, HPRD, Lit-BM-17, SPIKE, Wang; PMID 16219912, 7566127, 9415406, 17242407, 11259580]; Thrb [HINT, HPRD, IntAct, Lit-BM-17; PMID 11518802, 19211732, 9415406, 9751500, 9878542, 20956942, 9605924, 17242407]; Vdr [HINT, Lit-BM-17; PMID 12460926, 9878542]; Wnt2 [Cui2007, Wang]; Zbtb16 [DIP, HINT, HPRD, Lit-BM-17; PMID 9824158, 14982881, 16024608, 9256429, 9765306, 11865059, 24821727]

Target: Ncor2
Identifier: E9PY55